Organism: Mycolicibacterium duvalii. Proteins placed by automatic annotation (unreviewed entries).

Sub-pathway: L-seryl-tRNA(Sec) from L-serine and tRNA(Sec)
Step 1 of 1: serine--tRNA ligase (EC 6.1.1.11). Genes: serS (MDUV_45680, A0A7I7K862)
  tRNA(Ser) + L-serine + ATP = L-seryl-tRNA(Ser) + AMP + diphosphate + H(+) [RHEA:12292]
  tRNA(Sec) + L-serine + ATP = L-seryl-tRNA(Sec) + AMP + diphosphate + H(+) [RHEA:42580]

Sub-pathway: selenocysteinyl-tRNA(Sec) from L-seryl-tRNA(Sec) (bacterial route)
Step 1 of 1: L-seryl-tRNA(Sec) selenium transferase (EC 2.9.1.1). Genes: selA (MDUV_35810, A0A7I7K5F1)
  L-seryl-tRNA(Sec) + selenophosphate + H(+) = L-selenocysteinyl-tRNA(Sec) + phosphate [RHEA:22728]

Pathway: selenocysteinyl-tRNA(Sec) biosynthesis (aminoacyl-trna biosynthesis) in Mycolicibacterium duvalii.
